Pathway: Pantothenate and CoA biosynthesis - Pseudomonas denitrificans (nom. rej.)
KEGG pathway pden00770
Organism: Pseudomonas denitrificans (nom. rej.) (Prokaryotes > Bacteria > other Gammaproteobacteria > Halopseudomonas)
Projected from a reference pathway through KEGG orthologs, so not all of it need apply to this organism.
Class: Metabolism > Metabolism of cofactors and vitamins

Pantothenate biosynthesis, valine/L-aspartate => pantothenate (module M00119, complete in this genome)
Step 1: L-Valine <=> 3-Methyl-2-oxobutanoic acid. L-Valine + 2-Oxoglutarate <=> 3-Methyl-2-oxobutanoic acid + L-Glutamate (R01214, EC 2.6.1.42). Catalysed by branched-chain amino acid aminotransferase: F1C79_28915.
Step 2: 3-Methyl-2-oxobutanoic acid => 2-Dehydropantoate. 5,10-Methylenetetrahydrofolate + 3-Methyl-2-oxobutanoic acid + H2O <=> Tetrahydrofolate + 2-Dehydropantoate (R01226, EC 2.1.2.11). Catalysed by 3-methyl-2-oxobutanoate hydroxymethyltransferase: panB (F1C79_06725), panB (F1C79_19540).
Step 3: 2-Dehydropantoate <=> (R)-Pantoate. (R)-Pantoate + NADP+ <=> 2-Dehydropantoate + NADPH + H+ (R02472, EC 1.1.1.169). Catalysed by 2-dehydropantoate 2-reductase: F1C79_03855.
Step 4: New starting compound: L-Aspartate => beta-Alanine. L-Aspartate <=> beta-Alanine + CO2 (R00489, EC 4.1.1.11). Catalysed by aspartate 1-decarboxylase: F1C79_19550.
Step 5: (R)-Pantoate + beta-Alanine => Pantothenate. ATP + (R)-Pantoate + beta-Alanine <=> AMP + Diphosphate + Pantothenate (R02473, EC 6.3.2.1). Catalysed by pantoate--beta-alanine ligase: F1C79_19545.

Coenzyme A biosynthesis, pantothenate => CoA (module M00120, complete in this genome)
Step 1: Pantothenate => D-4'-Phosphopantothenate. ATP + Pantothenate <=> ADP + D-4'-Phosphopantothenate (R03018, EC 2.7.1.33). Catalysed by type III pantothenate kinase: F1C79_28170.
Step 2: D-4'-Phosphopantothenate => (R)-4'-Phosphopantothenoyl-L-cysteine. CTP + D-4'-Phosphopantothenate + L-Cysteine <=> CMP + Diphosphate + (R)-4'-Phosphopantothenoyl-L-cysteine (R04231, EC 6.3.2.5). Catalysed by phosphopantothenoylcysteine decarboxylase / phosphopantothenate---cysteine ligase: coaBC (F1C79_23350).
Step 3: (R)-4'-Phosphopantothenoyl-L-cysteine => Pantetheine 4'-phosphate. (R)-4'-Phosphopantothenoyl-L-cysteine <=> Pantetheine 4'-phosphate + CO2 (R03269, EC 4.1.1.36). Catalysed by phosphopantothenoylcysteine decarboxylase / phosphopantothenate---cysteine ligase: coaBC.
Step 4: Pantetheine 4'-phosphate <=> Dephospho-CoA. ATP + Pantetheine 4'-phosphate <=> Diphosphate + Dephospho-CoA (R03035, EC 2.7.7.3). Catalysed by pantetheine-phosphate adenylyltransferase: coaD (F1C79_26505).
Step 5: Dephospho-CoA => CoA. ATP + Dephospho-CoA <=> ADP + CoA (R00130, EC 2.7.1.24). Catalysed by dephospho-CoA kinase: F1C79_30070.

Further reactions
- 3-Aminopropanal => beta-Alanine. 3-Aminopropanal + NAD+ + H2O <=> beta-Alanine + NADH + H+ (R00904, EC 1.2.1.3). Catalysed by aldehyde dehydrogenase (NAD+): F1C79_24135.
- Pantetheine 4'-phosphate <=> Dephospho-CoA. Dephospho-CoA + H2O <=> Pantetheine 4'-phosphate + AMP (R03036, EC 3.6.1.9). Catalysed by nucleoside triphosphate diphosphatase: mazG (F1C79_15435).
- CoA + Apo-[acyl-carrier protein] => Acyl-carrier protein + Adenosine 3',5'-bisphosphate. CoA + Apo-[acyl-carrier protein] <=> Adenosine 3',5'-bisphosphate + Acyl-carrier protein (R01625, EC 2.7.8.7). Catalysed by enterobactin synthetase component D / holo-[acyl-carrier protein] synthase: F1C79_02815.
- Acyl-carrier protein => Pantetheine 4'-phosphate + Apo-[acyl-carrier protein]. Acyl-carrier protein + H2O <=> Pantetheine 4'-phosphate + Apo-[acyl-carrier protein] (R01623, EC 3.1.4.14). Catalysed by acyl carrier protein phosphodiesterase: F1C79_18930.
- Pyruvate => (S)-2-Acetolactate. (S)-2-Acetolactate + CO2 <=> 2 Pyruvate (R00226, EC 2.2.1.6). Catalysed by acetolactate synthase I/II/III large subunit: F1C79_15215, F1C79_17605, F1C79_19425; acetolactate synthase I/III small subunit: ilvN (F1C79_19420).
- (S)-2-Acetolactate => (R)-2,3-Dihydroxy-3-methylbutanoate. (R)-2,3-Dihydroxy-3-methylbutanoate + NADP+ <=> (S)-2-Acetolactate + NADPH + H+ (R04439, EC 1.1.1.86). Catalysed by ketol-acid reductoisomerase: ilvC (F1C79_19415).
- (R)-2,3-Dihydroxy-3-methylbutanoate => 3-Methyl-2-oxobutanoic acid. (R)-2,3-Dihydroxy-3-methylbutanoate <=> 3-Methyl-2-oxobutanoic acid + H2O (R04441, EC 4.2.1.9). Catalysed by dihydroxy-acid dehydratase: ilvD (F1C79_22465).
- 3-Ureidopropionate => beta-Alanine. 3-Ureidopropionate + H2O <=> beta-Alanine + CO2 + Ammonia (R00905, EC 3.5.1.6). Catalysed by beta-ureidopropionase / N-carbamoyl-L-amino-acid hydrolase: F1C79_17925.
- Pantetheine => Pantetheine 4'-phosphate. ATP + Pantetheine <=> ADP + Pantetheine 4'-phosphate (R02971, EC 2.7.1.33). Catalysed by type III pantothenate kinase: F1C79_28170.
- N-((R)-Pantothenoyl)-L-cysteine => (R)-4'-Phosphopantothenoyl-L-cysteine. ATP + N-((R)-Pantothenoyl)-L-cysteine <=> ADP + (R)-4'-Phosphopantothenoyl-L-cysteine (R04391, EC 2.7.1.33). Catalysed by type III pantothenate kinase: F1C79_28170.

Other genes on the map
- /: holo-[acyl-carrier protein] synthase [EC:6.3.2.14 2.7.8.7]

Modules complete in this genome
- Valine/isoleucine biosynthesis, pyruvate => valine / 2-oxobutanoate => isoleucine (M00019)
- Pantothenate biosynthesis, valine/L-aspartate => pantothenate (M00119)
- Coenzyme A biosynthesis, pantothenate => CoA (M00120)
